S-adenosylmethioninamine biosynthesis in Vulpes vulpes

Class: Amine and polyamine biosynthesis. Proteins placed by automatic annotation (unreviewed entries).

Sub-pathway: S-adenosylmethioninamine from S-adenosyl-L-methionine
Step 1 of 1: adenosylmethionine decarboxylase (EC 4.1.1.50). Genes: AMD1 (A0A3Q7TJV7)
  S-adenosyl-L-methionine + H(+) = S-adenosyl 3-(methylsulfanyl)propylamine + CO2 [RHEA:15981]
